EMBL GEMs Actinomyces suimastitidis DSM 15538: Pentose phosphate pathway
Organism: Actinomyces suimastitidis DSM 15538
10 reactions and 14 genes.
The model file names no subsystems; reactions are grouped by the subsystem or pathway that their identifiers have in BiGG, VMH, KEGG or MetaCyc, so a group may be only a fragment of its pathway.

1. Glucose 6-phosphate dehydrogenase, EC 1.1.1.49
   D-Glucose 6-phosphate + Nicotinamide adenine dinucleotide phosphate <=> 6-phospho-D-glucono-1,5-lactone + H+ + Nicotinamide adenine dinucleotide phosphate - reduced  (cytosol)
   Genes: WP_084403231.1

2. 6-phosphogluconolactonase, EC 3.1.1.31
   6-phospho-D-glucono-1,5-lactone + H2O => 6-Phospho-D-gluconate + H+  (cytosol)
   Genes: WP_084403233.1

3. Phosphogluconate dehydrogenase, EC 1.1.1.44
   6-Phospho-D-gluconate + Nicotinamide adenine dinucleotide phosphate => CO2 + Nicotinamide adenine dinucleotide phosphate - reduced + D-Ribulose 5-phosphate  (cytosol)
   Genes: WP_026459736.1

4. Ribulose 5-phosphate 3-epimerase, EC 5.1.3.1
   D-Ribulose 5-phosphate <=> D-Xylulose 5-phosphate  (cytosol)
   Genes: WP_026461071.1

5. Transketolase, EC 2.2.1.1
   Alpha-D-Ribose 5-phosphate + D-Xylulose 5-phosphate <=> Glyceraldehyde 3-phosphate + Sedoheptulose 7-phosphate  (cytosol)
   Genes: WP_084403229.1

6. Transaldolase, EC 2.2.1.2
   Glyceraldehyde 3-phosphate + Sedoheptulose 7-phosphate <=> D-Erythrose 4-phosphate + D-Fructose 6-phosphate  (cytosol)
   Genes: WP_026459667.1 or WP_026460511.1

7. Sedoheptulose 1,7-bisphosphate D-glyceraldehyde-3-phosphate-lyase, EC 4.1.2.13
   Sedoheptulose 1,7-bisphosphate <=> Dihydroxyacetone phosphate + D-Erythrose 4-phosphate  (cytosol)
   Genes: WP_026459955.1 or WP_026460001.1

8. Transketolase, EC 2.2.1.1
   D-Erythrose 4-phosphate + D-Xylulose 5-phosphate <=> D-Fructose 6-phosphate + Glyceraldehyde 3-phosphate  (cytosol)
   Genes: WP_084403229.1

9. Phosphofructokinase (s7p), EC 2.7.1.11
   ATP + Sedoheptulose 7-phosphate => ADP + H+ + Sedoheptulose 1,7-bisphosphate  (cytosol)
   Genes: WP_026459841.1 or WP_034285413.1

10. Ribose-5-phosphate isomerase, EC 5.3.1.6
   Alpha-D-Ribose 5-phosphate <=> D-Ribulose 5-phosphate  (cytosol)
   Genes: WP_026459817.1 or WP_026459911.1 or WP_026460711.1